# Redox homeostasis > thiol-based redox regulation > thioredoxin activities > plastidial thioredoxin (WCRKC)

Organism: Gossypium hirsutum
Source: MapMan bin assignment (PLAZA 5.0)

Genes assigned to this bin (4):
- Gohir.A04G051800
- Gohir.A05G294600
- Gohir.D05G295200
- Gohir.D04G089600

Identifier: 10.4.3.9
Parent bin: Redox homeostasis > thiol-based redox regulation > thioredoxin activities
